Pyrimidine metabolism in unclassified Muribaculaceae (metagenomic species pangenome msp_1836)
Subsystem of Gut microbiome atlas model msp_1836, a genome-scale metabolic model of unclassified Muribaculaceae (metagenomic species pangenome msp_1836). It holds 38 reactions.
The model file names no subsystems; reactions are grouped by the subsystem or pathway that their identifiers have in BiGG, VMH, KEGG or MetaCyc, so a group may be only a fragment of its pathway.

reaction | equation | compartment | EC | gene rule | PMID
rxn00362: Cytidine-5'-monophosphate phosphoribo(deoxyribo)hydrolase | H2O + CMP <=> ribose-5-phosphate + Cytosine | cytosol | 3.2.2.10 | - | -
rxn00363: Cytidine-5'-monophosphate phosphohydrolase | H2O + CMP => Phosphate + H+ + Cytidine | cytosol | 3.1.3.5, 3.1.3.5 | - | -
rxn00365: ATP:cytidine 5'-phosphotransferase | ATP + Cytidine => ADP + CMP | cytosol | 2.7.1.48 | - | -
rxn00368: UTP:cytidine 5'-phosphotransferase | UTP + Cytidine => UDP + CMP | cytosol | 2.7.1.48 | - | -
rxn00369: GTP:cytidine 5'-phosphotransferase | GTP + Cytidine => GDP + CMP | cytosol | 2.7.1.48 | - | -
rxn00707: ITP:cytidine 5'-phosphotransferase | ITP + Cytidine => CMP + IDP | cytosol | 2.7.1.48 | - | -
rxn01368: Cytidine aminohydrolase | H2O + H+ + Cytidine => NH3 + Uridine | cytosol | 3.5.4.5 | - | -
rxn00709: ATP:uridine 5'-phosphotransferase | ATP + Uridine => ADP + UMP | cytosol | 2.7.1.48 | - | -
rxn00119: ATP:nucleoside-phosphate phosphotransferase | ATP + UMP <=> ADP + UDP | cytosol | 2.7.4.4, 2.7.4.14, 2.7.4.22, 2.7.4.- | - | -
rxn00708: Uridine 5'-monophosphate phosphohydrolase | H2O + UMP => Phosphate + H+ + Uridine | cytosol | 3.1.3.5, 3.1.3.5 | - | -
rxn00712: UTP:uridine 5'-phosphotransferase | UTP + Uridine => UDP + UMP | cytosol | 2.7.1.48 | - | -
rxn00710: Orotidine-5'-phosphate carboxy-lyase | H+ + Orotidylic acid <=> CO2 + UMP | cytosol | 4.1.1.23 | - | -
rxn00713: GTP:uridine 5'-phosphotransferase | GTP + Uridine => GDP + UMP | cytosol | 2.7.1.48 | - | -
rxn00715: ITP:uridine 5'-phosphotransferase | ITP + Uridine => IDP + UMP | cytosol | 2.7.1.48 | - | -
rxn01366: Uridine:orthophosphate ribosyltransferase | Phosphate + H+ + Uridine <=> Uracil + Ribose 1-phosphate | cytosol | 2.4.2.2, 2.4.2.3 | - | -
rxn01799: deoxyuridine:orthophosphate 2-deoxy-D-ribosyltransferase | Phosphate + H+ + Deoxyuridine <=> Uracil + deoxyribose-1-phosphate | cytosol | 2.4.2.1, 2.4.2.4, 2.4.2.23, 2.4.2.2 | - | -
rxn01370: dGTP:uridine 5'-phosphotransferase | dGTP + Uridine => UMP + dGDP | cytosol | 2.7.1.48 | - | -
rxn01679: dUTP:uridine 5'-phosphotransferase | Uridine + dUTP => UMP + dUDP | cytosol | 2.7.1.48 | - | -
rxn01510: dGTP:cytidine 5'-phosphotransferase | dGTP + Cytidine => CMP + dGDP | cytosol | 2.7.1.48 | - | -
rxn01706: dUTP:cytidine 5'-phosphotransferase | dUTP + Cytidine => CMP + dUDP | cytosol | 2.7.1.48 | - | -
rxn00364: ATP:CMP phosphotransferase | ATP + CMP <=> ADP + CDP | cytosol | 2.7.4.14 | - | -
rxn00410: UTP:ammonia ligase(ADP-forming) | ATP + NH3 + UTP <=> ADP + Phosphate + CTP + 2 H+ | cytosol | 6.3.4.2 | - | -
rxn00412: UTP:ammonia ligase(ADP-forming) | H2O + ATP + L-Glutamine + UTP => ADP + Phosphate + L-Glutamate + CTP + 2 H+ | cytosol | 6.3.4.2 | - | -
rxn00414: Carbon-dioxide:L-glutamine amido-ligase (ADP-forming, | H2O + 2 ATP + L-Glutamine + H2CO3 => 2 ADP + Phosphate + L-Glutamate + H+ + Carbamoylphosphate | cytosol | 6.3.5.5 | - | -
rxn01018: Carbamoyl-phosphate:L-aspartate carbamoyltransferase | L-Aspartate + Carbamoylphosphate => Phosphate + 2 H+ + N-Carbamoyl-L-aspartate | cytosol | 2.1.3.2 | - | -
rxn01465: (S)-Dihydroorotate amidohydrolase | H2O + S-Dihydroorotate <=> H+ + N-Carbamoyl-L-aspartate | cytosol | 3.5.2.3 | - | -
rxn00654: N-Carbamoyl-beta-alanine amidohydrolase | H2O + 2 H+ + 3-Ureidopropanoate => CO2 + NH3 + beta-Alanine | cytosol | 3.5.1.6 | - | -
rxn01361: (S)-Dihydroorotate:(acceptor) oxidoreductase | NADH + H+ + Orotate => NAD + S-Dihydroorotate | cytosol | 1.3.1.14, 1.3.99.11, 1.3.3.2 | - | -
rxn01362: Orotidine-5'-phosphate:pyrophosphate phosphoribosyltransferase | PRPP + Orotate => PPi + Orotidylic acid | cytosol | 2.4.2.10 | - | -
rxn01513: ATP:dTMP phosphotransferase | ATP + dTMP <=> ADP + dTDP | cytosol | 2.7.4.12, 2.7.4.9 | - | -
rxn01800: Deoxycytidine aminohydrolase | H2O + H+ + Deoxycytidine => NH3 + Deoxyuridine | cytosol | 3.5.4.14, 3.5.4.5 | - | -
rxn01518: ATP:deoxyuridine 5'-phosphotransferase | ATP + Deoxyuridine => ADP + dUMP | cytosol | 2.7.1.21 | - | -
rxn01521: 5'-nucleotidase (dUMP) | H2O + dUMP => Phosphate + H+ + Deoxyuridine | cytosol | 3.1.3.5, 3.1.3.5 | - | -
rxn03188: 3-Ureidoisobutyrate amidohydrolase | H2O + 2 H+ + 3-Ureidoisobutyrate => CO2 + NH3 + 3-Aminoisobutanoate | cytosol | 3.5.1.6 | - | -
rxn05236: Ribonucleotide reductase: UTP | UTP + trdrd => H2O + dUTP + trdox | cytosol | 1.17.4.2 | - | -
rxn01519: dUTP nucleotidohydrolase | H2O + dUTP => PPi + dUMP | cytosol | 3.6.1.19, 3.6.1.23 | - | -
rxn05289: TRDR | NADP + trdrd => NADPH + H+ + trdox | cytosol | 1.6.4.5, 1.8.1.9 | - | -
rxn06075: 2'-Deoxyuridine 5'-diphosphate:oxidized-thioredoxin | UDP + trdrd => H2O + dUDP + trdox | cytosol | 1.17.4.1 | - | -